Galactose metabolism - Pontibacter actiniarum
KEGG pathway pact00052
Organism: Pontibacter actiniarum (Prokaryotes > Bacteria > Bacteroidota > Pontibacter)
Projected from a reference pathway through KEGG orthologs, so not all of it need apply to this organism.
Only part of this genome's gene assignments is listed here.
Class: Metabolism > Carbohydrate metabolism

## Galactose degradation, Leloir pathway, galactose => alpha-D-glucose-1P (module M00632, partly present)
1. D-Galactose <=> alpha-D-Galactose (R10619, EC 5.1.3.3). Catalysed by aldose 1-epimerase: CA264_09120.
2. alpha-D-Galactose => alpha-D-Galactose 1-phosphate. Reaction R01092.
3. alpha-D-Galactose 1-phosphate + UDP-glucose <=> UDP-alpha-D-galactose + D-Glucose 1-phosphate. Reaction R00955.
4. UDP-alpha-D-galactose <=> UDP-glucose. UDP-glucose <=> UDP-alpha-D-galactose (R00291, EC 5.1.3.2). Catalysed by UDP-glucose 4-epimerase: CA264_17905.

## Further reactions
* D-Tagatose 6-phosphate <=> D-Tagatose 1,6-bisphosphate. D-Tagatose 6-phosphate + ATP <=> D-Tagatose 1,6-bisphosphate + ADP (R03236, EC 2.7.1.11). Catalysed by 6-phosphofructokinase 1: CA264_12055; 6-phosphofructokinase 2: CA264_07445.
* D-Tagatose 6-phosphate <=> D-Tagatose 1,6-bisphosphate. CTP + D-Tagatose 6-phosphate <=> CDP + D-Tagatose 1,6-bisphosphate (R03237, EC 2.7.1.11). Catalysed by 6-phosphofructokinase 1: CA264_12055; 6-phosphofructokinase 2: CA264_07445.
* D-Tagatose 6-phosphate <=> D-Tagatose 1,6-bisphosphate. UTP + D-Tagatose 6-phosphate <=> UDP + D-Tagatose 1,6-bisphosphate (R03238, EC 2.7.1.11). Catalysed by 6-phosphofructokinase 1: CA264_12055; 6-phosphofructokinase 2: CA264_07445.
* D-Tagatose 6-phosphate <=> D-Tagatose 1,6-bisphosphate. ITP + D-Tagatose 6-phosphate <=> IDP + D-Tagatose 1,6-bisphosphate (R03239, EC 2.7.1.11). Catalysed by 6-phosphofructokinase 1: CA264_12055; 6-phosphofructokinase 2: CA264_07445.
* Sucrose => D-Glucose + D-Fructose. Sucrose + H2O <=> D-Fructose + D-Glucose (R00801, EC 3.2.1.20). Catalysed by alpha-glucosidase: CA264_04855, CA264_09030.
* D-Glucose 1-phosphate <=> alpha-D-Glucose 6-phosphate (R00959, EC 5.4.2.2). Catalysed by phosphoglucomutase: CA264_09350.
